Cell cycle organisation > mitosis and meiosis > metaphase to anaphase transition > Anaphase-Promoting Complex/Cyclosome (APC/C)-dependent ubiquitination > APC/C E3 ubiquitin protein ligase complex > catalytic core subcomplex > component APC11
Beta vulgaris, MapMan bin assignment (PLAZA 5.0)

Identifier: 13.3.3.1.1.3.3
Parent bin: Cell cycle organisation > mitosis and meiosis > metaphase to anaphase transition > Anaphase-Promoting Complex/Cyclosome (APC/C)-dependent ubiquitination > APC/C E3 ubiquitin protein ligase complex > catalytic core subcomplex

Genes assigned to this bin (1):
- EL10Ac4g09568
